# RNA processing > RNA modification > tRNA methylation > TRM6-TRM61 tRNA adenosine-methyltransferase complex

Organism: Utricularia gibba
Source: MapMan bin assignment (PLAZA 5.0)

RNA processing > RNA modification > tRNA methylation > TRM6-TRM61 tRNA adenosine-methyltransferase complex > component TRM61 (1):
- unitig_62.g23558

RNA processing > RNA modification > tRNA methylation > TRM6-TRM61 tRNA adenosine-methyltransferase complex > component TRM6 (1):
- unitig_749.g13859

Identifier: 16.5.7.1
Parent bin: RNA processing > RNA modification > tRNA methylation
Child terms with annotated genes: RNA processing > RNA modification > tRNA methylation > TRM6-TRM61 tRNA adenosine-methyltransferase complex > component TRM61 (1); RNA processing > RNA modification > tRNA methylation > TRM6-TRM61 tRNA adenosine-methyltransferase complex > component TRM6 (1)
